One subsystem of AGORA2 Acinetobacter baumannii AB31, a genome-scale metabolic model of Acinetobacter baumannii AB31, version 2.01: 8 reactions and 11 genes.

reaction | equation | compartment | EC | gene rule | PMID
5 carboxymethyl 2 hydroxymuconate delta isomerase | 5-Carboxymethyl-2-hydroxymuconate <-> 5-Carboxy-2-oxohept-3-enedioate | cytosol | 5.3.3.10 | Acinetobacter_baumannii_AB31__.RAST.CDS.565 | -
phenylacetate-CoA ligase (hydroxyphenylacetate) | 4-hydroxyphenylacetate + ATP + CoA <-> AMP + 4-Hydroxyphenylacetyl-CoA + Diphosphate | cytosol | 6.2.1.- | - | -
indolepyruvate ferredoxin oxidoreductase (hydroxyphenylpyvurate) | 3-(4-hydroxyphenyl)pyruvate + CoA + Oxidized ferredoxin + H+ <-> CO2 + Reduced ferredoxin + 4-Hydroxyphenylacetyl-CoA | cytosol | 1.2.7.8 | - | -
prephenate dehydrogenase | NAD+ + Prephenate -> 3-(4-hydroxyphenyl)pyruvate + CO2 + NADH | cytosol | 1.3.1.12 | Acinetobacter_baumannii_AB31__.RAST.CDS.372 | -
4-Hydroxyphenylpyruvate:Oxygen Oxidoreductase | 3-(4-hydroxyphenyl)pyruvate + O2 -> CO2 + homogentisate | cytosol | 1.13.11.27 | Acinetobacter_baumannii_AB31__.RAST.CDS.3498 | -
Tyrosine Transaminase | 2-Oxoglutarate + L-tyrosine <-> 3-(4-hydroxyphenyl)pyruvate + L-glutamate | cytosol | 2.6.1.1, 2.6.1.5, 2.6.1.57, 2.6.1.9 | (Acinetobacter_baumannii_AB31__.RAST.CDS.1859 or Acinetobacter_baumannii_AB31__.RAST.CDS.157 or Acinetobacter_baumannii_AB31__.RAST.CDS.3520 or Acinetobacter_baumannii_AB31__.RAST.CDS.3054 or Acinetobacter_baumannii_AB31__.RAST.CDS.1808) or Acinetobacter_baumannii_AB31__.RAST.CDS.2609 or (unknown gene and Acinetobacter_baumannii_AB31__.RAST.CDS.1291) | -
PrephenateNADP+ oxidoreductase(decarboxylating) | NADP+ + Prephenate -> 3-(4-hydroxyphenyl)pyruvate + CO2 + NADPH | cytosol | 1.3.1.13 | Acinetobacter_baumannii_AB31__.RAST.CDS.372 | -
Tyramine:Oxygen Oxidoreductase (Deaminating) (Flavin-Containing) (Cytosol) | H2O + O2 + Tyramine -> (4-hydroxyphenyl)acetaldehyde + Hydrogen peroxide + Ammonium | cytosol | 1.4.3.21, 1.4.3.4, 1.4.9.2, 1.4.99.4 | Acinetobacter_baumannii_AB31__.RAST.CDS.798 | -

Genes: Acinetobacter_baumannii_AB31__.RAST.CDS.3498, Acinetobacter_baumannii_AB31__.RAST.CDS.565, Acinetobacter_baumannii_AB31__.RAST.CDS.372, Acinetobacter_baumannii_AB31__.RAST.CDS.798, Acinetobacter_baumannii_AB31__.RAST.CDS.1859, Acinetobacter_baumannii_AB31__.RAST.CDS.157, Acinetobacter_baumannii_AB31__.RAST.CDS.3520, Acinetobacter_baumannii_AB31__.RAST.CDS.3054, Acinetobacter_baumannii_AB31__.RAST.CDS.1808, Acinetobacter_baumannii_AB31__.RAST.CDS.2609, Acinetobacter_baumannii_AB31__.RAST.CDS.1291

Subsystem: Tyrosine metabolism